Organism: Hordeum vulgare
Source: MapMan bin assignment (PLAZA 5.0)

Genes assigned to this bin (2):
- Horvu_MOREX_4H01G511000
- Horvu_MOREX_7H01G343200

MapMan bin: Secondary metabolism > terpenoids > mevalonate pathway > 3-hydroxy-3-methylglutaryl-CoA synthase
Identifier: 9.1.1.2
Parent bin: Secondary metabolism > terpenoids > mevalonate pathway
